Protein homeostasis > ubiquitin-proteasome system > membrane-associated protein degradation > ER-associated protein degradation (ERAD) > delivery to proteasome > ubiquitin shuttling factor (RAD23)
Arabidopsis thaliana, MapMan bin assignment (PLAZA 5.0)

Identifier: 19.2.4.2.4.1
Parent bin: Protein homeostasis > ubiquitin-proteasome system > membrane-associated protein degradation > ER-associated protein degradation (ERAD) > delivery to proteasome

Genes assigned to this bin (4):
- RAD23A (Rad23 UV excision repair protein family)
- RAD23B (Rad23 UV excision repair protein family)
- RAD23C (Rad23 UV excision repair protein family)
- RAD23D (Rad23 UV excision repair protein family)
